FAD biosynthesis in Myotis brandtii

Class: Cofactor biosynthesis. Proteins placed by automatic annotation (unreviewed entries).

Sub-pathway: FAD from FMN
Step 1 of 1: FAD synthase (EC 2.7.7.2). Genes: D623_10031938 (S7MVN5)
  FMN + ATP + H(+) = FAD + diphosphate [RHEA:17237]
